Thiamine diphosphate biosynthesis in Paraeggerthella hongkongensis

Class: Cofactor biosynthesis. Proteins placed by automatic annotation (unreviewed entries).

Sub-pathway: 4-amino-2-methyl-5-diphosphomethylpyrimidine from 5-amino-1-(5-phospho-D-ribosyl)imidazole
Step 2 of 3: hydroxymethylpyrimidine kinase (EC 2.7.1.49); phosphooxymethylpyrimidine kinase (EC 2.7.4.7). Genes: thiD (DMP08_07125, A0A3N0BAQ6)
  4-amino-5-hydroxymethyl-2-methylpyrimidine + ATP = 4-amino-2-methyl-5-(phosphooxymethyl)pyrimidine + ADP + H(+) [RHEA:23096]
  4-amino-2-methyl-5-(phosphooxymethyl)pyrimidine + ATP = 4-amino-2-methyl-5-(diphosphooxymethyl)pyrimidine + ADP [RHEA:19893]

Sub-pathway: 4-methyl-5-(2-phosphoethyl)-thiazole from 5-(2-hydroxyethyl)-4-methylthiazole
Step 1 of 1: hydroxyethylthiazole kinase (EC 2.7.1.50). Genes: thiM (DMP08_07115, A0A3N0BAD2)
  5-(2-hydroxyethyl)-4-methylthiazole + ATP = 4-methyl-5-(2-phosphooxyethyl)-thiazole + ADP + H(+) [RHEA:24212]

Sub-pathway: thiamine phosphate from 4-amino-2-methyl-5-diphosphomethylpyrimidine and 4-methyl-5-(2-phosphoethyl)-thiazole
Step 1 of 1: thiamine phosphate synthase (EC 2.5.1.3). Genes: thiE (DMP08_07120, A0A3N0B9M0)
  2-[(2R,5Z)-2-carboxy-4-methylthiazol-5(2H)-ylidene]ethyl phosphate + 4-amino-2-methyl-5-(diphosphooxymethyl)pyrimidine + 2 H(+) = thiamine phosphate + CO2 + diphosphate [RHEA:47844]
  2-(2-carboxy-4-methylthiazol-5-yl)ethyl phosphate + 4-amino-2-methyl-5-(diphosphooxymethyl)pyrimidine + 2 H(+) = thiamine phosphate + CO2 + diphosphate [RHEA:47848]
  4-methyl-5-(2-phosphooxyethyl)-thiazole + 4-amino-2-methyl-5-(diphosphooxymethyl)pyrimidine + H(+) = thiamine phosphate + diphosphate [RHEA:22328]

Not placed at a step:
Member: tRNA uracil 4-sulfurtransferase (EC 2.8.1.4). Genes: thiI (DMP08_01845, A0A3N0BKJ8)
  [ThiI sulfur-carrier protein]-S-sulfanyl-L-cysteine + a uridine in tRNA + 2 reduced [2Fe-2S]-[ferredoxin] + ATP + H(+) = [ThiI sulfur-carrier protein]-L-cysteine + a 4-thiouridine in tRNA + 2 oxidized [2Fe-2S]-[ferredoxin] + AMP + diphosphate [RHEA:24176]
  [ThiS sulfur-carrier protein]-C-terminal Gly-Gly-AMP + S-sulfanyl-L-cysteinyl-[cysteine desulfurase] + AH2 = [ThiS sulfur-carrier protein]-C-terminal-Gly-aminoethanethioate + L-cysteinyl-[cysteine desulfurase] + A + AMP + 2 H(+) [RHEA:43340]
Member: phosphomethylpyrimidine synthase (EC 4.1.99.17). Genes: thiC (DMP08_07110, A0A3N0B9U1)
  5-amino-1-(5-phospho-beta-D-ribosyl)imidazole + S-adenosyl-L-methionine = 4-amino-2-methyl-5-(phosphooxymethyl)pyrimidine + CO + 5'-deoxyadenosine + formate + L-methionine + 3 H(+) [RHEA:24840]
Member: thiazole synthase (EC 2.8.1.10). Genes: thiG (DMP08_03210, A0A3N0BIZ2)
  [ThiS sulfur-carrier protein]-C-terminal-Gly-aminoethanethioate + 2-iminoacetate + 1-deoxy-D-xylulose 5-phosphate = [ThiS sulfur-carrier protein]-C-terminal Gly-Gly + 2-[(2R,5Z)-2-carboxy-4-methylthiazol-5(2H)-ylidene]ethyl phosphate + 2 H2O + H(+) [RHEA:26297]
